A KEGG organism pathway
Organism: Pygoscelis adeliae (Adelie penguin) (Eukaryotes > Animals > Birds > other Neoaves)
Genes are placed on KEGG's reference pathway by orthology. The organism may not use every step.
Only part of this genome's gene assignments is listed here.

Reaction sequence 1:
1) L-Glutamate => gamma-L-Glutamyl-L-cysteine. ATP + L-Glutamate + L-Cysteine <=> ADP + Orthophosphate + gamma-L-Glutamyl-L-cysteine (R00894, EC 6.3.2.2). Catalysed by glutamate---cysteine ligase catalytic subunit: GCLC (103924626); glutamate---cysteine ligase regulatory subunit: GCLM (103925188).
2) gamma-L-Glutamyl-L-cysteine => Glutathione. ATP + gamma-L-Glutamyl-L-cysteine + Glycine <=> ADP + Orthophosphate + Glutathione (R00497, EC 6.3.2.3). Catalysed by glutathione synthase: GSS (103912429).

Further reactions:
  gamma-L-Glutamyl-L-cysteine => L-Cysteine + 5-Oxoproline. gamma-L-Glutamyl-L-cysteine <=> 5-Oxoproline + L-Cysteine (R02743, EC 4.3.2.9). Catalysed by gamma-glutamylcyclotransferase: GGCT (103917094).
  NADPH + Glutathione disulfide => NADP+ + Glutathione. 2 Glutathione + NADP+ <=> Glutathione disulfide + NADPH + H+ (R00115, EC 1.8.1.7). Catalysed by glutathione reductase (NADPH): GSR (103913385).
  Glutathione => Glutathione disulfide. Hydrogen peroxide + 2 Glutathione <=> Glutathione disulfide + 2 H2O (R00274, EC 1.11.1.9). Catalysed by glutathione peroxidase: GPX7 (103913671), GPX8 (103919431).
  Glutathione => Cys-Gly + L-Glutamate. Glutathione + H2O <=> Cys-Gly + L-Glutamate (R00494, EC 3.4.19.13). Catalysed by gamma-glutamyltranspeptidase / glutathione hydrolase: GGT7 (103921384); gamma-glutamyltranspeptidase / glutathione hydrolase / leukotriene-C4 hydrolase: GGT5 (103922612), GGT1 (103922613).
  Cys-Gly => Glycine + L-Cysteine. Cys-Gly + H2O <=> L-Cysteine + Glycine (R00899, EC 3.4.11.1, 3.4.11.2). Catalysed by aminopeptidase N: ANPEP (103914790); cytosol aminopeptidase: LAP3 (103917018).
  Glutathione + L-Amino acid => (5-L-Glutamyl)-L-amino acid + Cys-Gly. Glutathione + L-Amino acid <=> Cys-Gly + (5-L-Glutamyl)-L-amino acid (R01262, EC 2.3.2.2). Catalysed by gamma-glutamyltranspeptidase / glutathione hydrolase: GGT7; gamma-glutamyltranspeptidase / glutathione hydrolase / leukotriene-C4 hydrolase: GGT5, GGT1.
  (5-L-Glutamyl)-L-amino acid <=> 5-Oxoproline + L-Amino acid (R03749, EC 4.3.2.9). Catalysed by gamma-glutamylcyclotransferase: GGCT.
  Glutathione => Glutathione disulfide. Insulin + 2 Glutathione <=> Reduced insulin + Glutathione disulfide (R02824, EC 1.8.4.2). Catalysed by protein-disulfide reductase (glutathione): TXNDC12 (103913670).
  Glutathione => Glutathione disulfide. Lipid hydroperoxide + 2 Glutathione <=> Lipid + Glutathione disulfide + 2 H2O (R03167, EC 1.11.1.12). Catalysed by phospholipid-hydroperoxide glutathione peroxidase: GPX4 (103922946).
  RX + Glutathione => R-S-Glutathione. RX + Glutathione <=> Halide + R-S-Glutathione (R03522, EC 2.5.1.18). Catalysed by glutathione S-transferase: MGST3 (103914018), GSTO1 (103920669), MGST2 (103920973), 103922606, 103922673, MGST1 (103924346), 103924630, 103924631, 103924632, 103924635; prostaglandin-H2 D-isomerase / glutathione transferase: HPGDS (103921746); glutathione S-transferase kappa 1: GSTK1 (103921847); glutathione transferase: LANCL1 (103921646).
  R-S-Glutathione => R-S-Cysteinylglycine + L-Glutamate. R-S-Glutathione + H2O <=> R-S-Cysteinylglycine + L-Glutamate (R03916, EC 2.3.2.2). Catalysed by gamma-glutamyltranspeptidase / glutathione hydrolase: GGT7; gamma-glutamyltranspeptidase / glutathione hydrolase / leukotriene-C4 hydrolase: GGT5, GGT1.
  R-S-Cysteinylglycine => S-Substituted L-cysteine + Glycine. R-S-Cysteinylglycine + H2O <=> S-Substituted L-cysteine + Glycine (R04951, EC 3.4.11.1, 3.4.11.2). Catalysed by aminopeptidase N: ANPEP; cytosol aminopeptidase: LAP3.
  Glutathione => Glutathione disulfide. Protein dithiol + Glutathione disulfide <=> Protein disulfide + 2 Glutathione (R03915, EC 1.8.4.2). Catalysed by protein-disulfide reductase (glutathione): TXNDC12.
  Glutathione <=> Cys-Gly + 5-Oxoproline (R11861, EC 4.3.2.7). Catalysed by glutathione-specific gamma-glutamylcyclotransferase: CHAC1 (103912859), CHAC2 (103913151).
  Glutathione => Glutathione disulfide. 2 Glutathione + ROOH <=> Glutathione disulfide + H2O + ROH (R12578, EC 1.11.1.27). Catalysed by peroxiredoxin 6: PRDX6 (103914096).
  Spermidine => Spermine. S-Adenosylmethioninamine + Spermidine <=> 5'-Methylthioadenosine + Spermine (R02869, EC 2.5.1.22). Catalysed by spermine synthase: SMS (103914492).
  Tryparedoxin => Tryparedoxin disulfide. 2'-Deoxyribonucleoside diphosphate + Tryparedoxin disulfide + H2O <=> Ribonucleoside diphosphate + Tryparedoxin (R08363, EC 1.17.4.1). Catalysed by ribonucleoside-diphosphate reductase subunit M1: RRM1 (103925511); ribonucleoside-diphosphate reductase subunit M2: RRM2B (103916132), RRM2 (103924051).
  Trypanothione => Trypanothione disulfide. 2'-Deoxyribonucleoside diphosphate + Trypanothione disulfide + H2O <=> Ribonucleoside diphosphate + Trypanothione (R08364, EC 1.17.4.1). Catalysed by ribonucleoside-diphosphate reductase subunit M1: RRM1; ribonucleoside-diphosphate reductase subunit M2: RRM2B, RRM2.
  NADP+ => NADPH. Isocitrate + NADP+ <=> 2-Oxoglutarate + CO2 + NADPH + H+ (R00267, EC 1.1.1.42). Catalysed by isocitrate dehydrogenase: IDH2 (103914787), IDH1 (103923780).
  L-Ornithine => Putrescine. L-Ornithine <=> Putrescine + CO2 (R00670, EC 4.1.1.17). Catalysed by ornithine decarboxylase: ODC1 (103924038).
  Putrescine => Spermidine. S-Adenosylmethioninamine + Putrescine <=> 5'-Methylthioadenosine + Spermidine (R01920, EC 2.5.1.16). Catalysed by spermidine synthase: SRM (103918041).
  Cadaverine => Aminopropylcadaverine. S-Adenosylmethioninamine + Cadaverine <=> 5'-Methylthioadenosine + Aminopropylcadaverine (R08359, EC 2.5.1.16). Catalysed by spermidine synthase: SRM.

This pathway is Glutathione metabolism - Pygoscelis adeliae (Adelie penguin).
KEGG pathway padl00480
Class: Metabolism > Metabolism of other amino acids

Modules complete in this genome:
  Glutathione biosynthesis, glutamate => glutathione (M00118)
